One subsystem of Hypericibacter-adhaerens (paromita98/RECONSTRUCTION-OF-GENOME-SCALE-METABOLIC-MODEL), a genome-scale metabolic model of Hypericibacter adhaerens: 8 reactions.

reaction | equation | compartment | EC | gene rule | PMID
3alpha-Hydroxy-5beta-cholanate:NAD+ oxidoreductase | NAD + Lithocholate <=> H+ + NADH + 3-Oxo-5beta-cholanate | cytosol | 1.1.1.52 | - | -
lithocholate dehydrogenase | NADP + Lithocholate <=> H+ + NADPH + 3-Oxo-5beta-cholanate | cytosol | 1.1.1.392 | - | -
3beta-hydroxycholanate 3-dehydrogenase (NAD+) forming isoLCA | NAD + Isolithocholate <=> H+ + NADH + 3-Oxo-5beta-cholanate | cytosol | 1.1.1.391 | - | -
3beta-hydroxycholanate 3-dehydrogenase (NADP+) forming isoLCA | NADP + Isolithocholate <=> H+ + NADPH + 3-Oxo-5beta-cholanate | cytosol | 1.1.1.393 | - | -
3beta-hydroxycholanate 3-dehydrogenase (NAD+) forming isoDCA | NAD + 3beta,12alpha-dihydroxy-5beta-cholan-24-oate <=> H+ + NADH + (5beta,12alpha)-12-hydroxy-3-oxocholan-24-oate | cytosol | 1.1.1.391 | - | -
3alpha-hydroxycholanate dehydrogenase (NADP+) utilizing DCA | NADP + Deoxycholate <=> H+ + NADPH + (5beta,12alpha)-12-hydroxy-3-oxocholan-24-oate | cytosol | 1.1.1.392 | - | -
3alpha-hydroxycholanate dehydrogenase (NAD+) utilizing DCA | NAD + Deoxycholate <=> H+ + NADH + (5beta,12alpha)-12-hydroxy-3-oxocholan-24-oate | cytosol | 1.1.1.52 | - | -
3beta-hydroxycholanate 3-dehydrogenase (NADP+) forming isoDCA | NADP + 3beta,12alpha-dihydroxy-5beta-cholan-24-oate <=> H+ + NADPH + (5beta,12alpha)-12-hydroxy-3-oxocholan-24-oate | cytosol | 1.1.1.393 | - | -

Subsystem: ISOBILE-BIOSYN